Lipoprotein biosynthesis (diacylglyceryl transfer) in Thiocapsa rosea

Class: Protein modification. Proteins placed by automatic annotation (unreviewed entries).

Member: phosphatidylglycerol--prolipoprotein diacylglyceryl transferase (EC 2.5.1.145). Genes: lgt (BDD21_2450, A0A495V6L0)
  L-cysteinyl-[prolipoprotein] + a 1,2-diacyl-sn-glycero-3-phospho-(1'-sn-glycerol) = an S-1,2-diacyl-sn-glyceryl-L-cysteinyl-[prolipoprotein] + sn-glycerol 1-phosphate + H(+) [RHEA:56712]
